Degradation of flavonoids - Rhodococcus aetherivorans
KEGG pathway rav00946
Organism: Rhodococcus aetherivorans (Prokaryotes > Bacteria > Actinomycetota > Rhodococcus)
Projected from a reference pathway through KEGG orthologs, so not all of it need apply to this organism.
Class: Metabolism > Biosynthesis of other secondary metabolites

Flavonoids are polyphenolic compounds with the C6-C3-C6 skeleton structure. Natural flavonoids, including their O-glycoside and C-glycoside forms, are synthesized as plant secondary metabolites and thus ubiquitously found in foods of plant origin. Because of the potential health benefits of dietary flavonoids, there has been much interest in characterizing the involvement of gut microbiome and identifying key metabolites and their interactions. For example, equol metabolized from soy products is known to have estrogenic activity.

Reactions
Daidzin => Daidzein. Daidzin + H2O <=> Daidzein + beta-D-Glucose (R13051, EC 3.2.1.21). Catalysed by beta-glucosidase: AAT18_15000.
Genistin => Genistein. Genistin + H2O <=> Genistein + beta-D-Glucose (R13052, EC 3.2.1.21). Catalysed by beta-glucosidase: AAT18_15000.
Isoquercitrin => Quercetin. Isoquercitrin + H2O <=> Quercetin + beta-D-Glucose (R13065, EC 3.2.1.21). Catalysed by beta-glucosidase: AAT18_15000.
Naringenin 7-O-beta-D-glucoside => Naringenin. Naringenin 7-O-beta-D-glucoside + H2O <=> Naringenin + beta-D-Glucose (R13081, EC 3.2.1.21). Catalysed by beta-glucosidase: AAT18_15000.
